Organism: Gluconacetobacter johannae. Proteins placed by automatic annotation (unreviewed entries).

Other members. Genes: shc (HLH21_08740, A0A7W4J7G8)

Pathway: hopanoid biosynthesis (secondary metabolite biosynthesis) in Gluconacetobacter johannae.
